A KEGG organism pathway
Organism: Pigmentiphaga sp. H8 (Prokaryotes > Bacteria > Betaproteobacteria > Pigmentiphaga)
Derived from the reference map by orthology, which does not show that the pathway is active here.

[Reaction sequence 1]
Step 1: Pyruvate + Thiamin diphosphate => 2-(alpha-Hydroxyethyl)thiamine diphosphate. Pyruvate + Thiamin diphosphate <=> 2-(alpha-Hydroxyethyl)thiamine diphosphate + CO2 (R00014, EC 1.2.4.1). Catalysed by pyruvate dehydrogenase E1 component: aceE (EGT29_01140), aceE (EGT29_11730), mdeB (EGT29_13230).
Step 2: 2-(alpha-Hydroxyethyl)thiamine diphosphate + Enzyme N6-(lipoyl)lysine <=> [Dihydrolipoyllysine-residue acetyltransferase] S-acetyldihydrolipoyllysine + Thiamin diphosphate (R03270, EC 1.2.4.1). Catalysed by pyruvate dehydrogenase E1 component: aceE, mdeB.
Step 3: [Dihydrolipoyllysine-residue acetyltransferase] S-acetyldihydrolipoyllysine <=> Acetyl-CoA + Enzyme N6-(dihydrolipoyl)lysine. Acetyl-CoA + Enzyme N6-(dihydrolipoyl)lysine <=> CoA + [Dihydrolipoyllysine-residue acetyltransferase] S-acetyldihydrolipoyllysine (R02569, EC 2.3.1.12). Catalysed by pyruvate dehydrogenase E2 component (dihydrolipoyllysine-residue acetyltransferase): aceF (EGT29_11735).
  Alternative to steps 1-3: Pyruvate => Acetyl-CoA. Pyruvate + CoA + NAD+ <=> Acetyl-CoA + CO2 + NADH + H+ (R00209, EC 1.2.1.104). Catalysed by pyruvate dehydrogenase E1 component: aceE, mdeB; dihydrolipoyl dehydrogenase: lpdA (EGT29_11740), lpdA (EGT29_12855); pyruvate dehydrogenase E2 component (dihydrolipoyllysine-residue acetyltransferase): aceF.
Step 4: Enzyme N6-(dihydrolipoyl)lysine <=> Enzyme N6-(lipoyl)lysine. Enzyme N6-(dihydrolipoyl)lysine + NAD+ <=> Enzyme N6-(lipoyl)lysine + NADH + H+ (R07618, EC 1.8.1.4). Catalysed by dihydrolipoyl dehydrogenase: lpdA.

[Reaction sequence 2]
Step 1: Phosphoenolpyruvate + CO2 => Oxaloacetate. Orthophosphate + Oxaloacetate <=> H2O + Phosphoenolpyruvate + CO2 (R00345, EC 4.1.1.31). Catalysed by phosphoenolpyruvate carboxylase: EGT29_20165.
Step 2: Oxaloacetate <=> (S)-Malate. (S)-Malate + NAD+ <=> Oxaloacetate + NADH + H+ (R00342, EC 1.1.1.37). Catalysed by malate dehydrogenase: EGT29_12770.

[Further reactions]
  (S)-Malate <=> Pyruvate + CO2. (S)-Malate + NADP+ <=> Pyruvate + CO2 + NADPH + H+ (R00216, EC 1.1.1.40). Catalysed by malate dehydrogenase (oxaloacetate-decarboxylating)(NADP+): EGT29_00530, EGT29_21040, EGT29_21920.
  Pyruvate <=> Phosphoenolpyruvate. ATP + Pyruvate + H2O <=> AMP + Phosphoenolpyruvate + Orthophosphate (R00199, EC 2.7.9.2). Catalysed by pyruvate, water dikinase: EGT29_14745.
  Phosphoenolpyruvate => Pyruvate. ATP + Pyruvate <=> ADP + Phosphoenolpyruvate (R00200, EC 2.7.1.40). Catalysed by pyruvate kinase: pyk (EGT29_21830).
  Acetyl phosphate => Acetate. Acetyl phosphate + H2O <=> Acetate + Orthophosphate (R00317, EC 3.6.1.7). Catalysed by acylphosphatase: EGT29_00430.
  Acetate <=> Acetyl-CoA. ATP + Acetate + CoA <=> ADP + Acetyl-CoA + Orthophosphate (R00229, EC 6.2.1.13). Catalysed by acetate---CoA ligase (ADP-forming): EGT29_10475, EGT29_12315, EGT29_25565.
  Acetate <=> Acetyl adenylate. ATP + Acetate <=> Diphosphate + Acetyl adenylate (R00316, EC 6.2.1.1). Catalysed by acetyl-CoA synthetase: acs (EGT29_07430), EGT29_11210.
  Acetyl adenylate <=> Acetyl-CoA. Acetyl adenylate + CoA <=> AMP + Acetyl-CoA (R00236, EC 6.2.1.1). Catalysed by acetyl-CoA synthetase: acs, EGT29_11210.
  Acetyl-CoA => Acetoacetyl-CoA. 2 Acetyl-CoA <=> CoA + Acetoacetyl-CoA (R00238, EC 2.3.1.9). Catalysed by acetyl-CoA C-acetyltransferase: EGT29_10460, EGT29_23410, EGT29_26200.
  Acetyl-CoA => (S)-Malate. (S)-Malate + CoA <=> Acetyl-CoA + H2O + Glyoxylate (R00472, EC 2.3.3.9). Catalysed by malate synthase: EGT29_11130.
  Acetyl-CoA => Malonyl-CoA. ATP + Acetyl-CoA + HCO3- <=> ADP + Orthophosphate + Malonyl-CoA (R00742, EC 6.4.1.2). Catalysed by acetyl-CoA carboxylase, biotin carboxylase subunit: EGT29_18270, accC (EGT29_23010); acetyl-CoA carboxylase carboxyl transferase subunit alpha: EGT29_09750; acetyl-CoA carboxylase carboxyl transferase subunit beta: EGT29_15995; acetyl-CoA carboxylase biotin carboxyl carrier protein: EGT29_18265, EGT29_23015.
  Acetyl-CoA => alpha-Isopropylmalate. alpha-Isopropylmalate + CoA <=> Acetyl-CoA + 3-Methyl-2-oxobutanoic acid + H2O (R01213, EC 2.3.3.13). Catalysed by 2-isopropylmalate synthase: leuA (EGT29_01205), EGT29_17135.
  (R)-Lactate => Pyruvate. (R)-Lactate + 2 Ferricytochrome c <=> Pyruvate + 2 Ferrocytochrome c + 2 H+ (R00197, EC 1.1.2.4). Catalysed by D-lactate dehydrogenase (cytochrome): EGT29_06400.
  Phosphoenolpyruvate => Pyruvate. Nucleoside triphosphate + Pyruvate <=> NDP + Phosphoenolpyruvate (R02320, EC 2.7.1.40). Catalysed by pyruvate kinase: pyk.
  Oxaloacetate <=> Phosphoenolpyruvate. GTP + Oxaloacetate <=> GDP + Phosphoenolpyruvate + CO2 (R00431, EC 4.1.1.32). Catalysed by phosphoenolpyruvate carboxykinase (GTP): EGT29_27815.
  Oxaloacetate <=> Phosphoenolpyruvate. ITP + Oxaloacetate <=> IDP + Phosphoenolpyruvate + CO2 (R00726, EC 4.1.1.32). Catalysed by phosphoenolpyruvate carboxykinase (GTP): EGT29_27815.
  (S)-Malate <=> Fumarate. (S)-Malate <=> Fumarate + H2O (R01082, EC 4.2.1.2). Catalysed by fumarate hydratase, class I: EGT29_07420; fumarate hydratase subunit alpha: EGT29_00990, EGT29_25780; fumarate hydratase subunit beta: EGT29_00985, EGT29_25785; fumarate hydratase, class II: fumC (EGT29_20845).
  Ethanol <=> Acetaldehyde. Ethanol + NADP+ <=> Acetaldehyde + NADPH + H+ (R00746, EC 1.1.1.2). Catalysed by alcohol dehydrogenase (NADP+): EGT29_10110.
  Acetaldehyde <=> Acetyl-CoA. Acetaldehyde + CoA + NAD+ <=> Acetyl-CoA + NADH + H+ (R00228, EC 1.2.1.10). Catalysed by acetaldehyde dehydrogenase: EGT29_26655.
  Acetaldehyde <=> Acetate. Acetaldehyde + NAD+ + H2O <=> Acetate + NADH + H+ (R00710, EC 1.2.1.3). Catalysed by aldehyde dehydrogenase (NAD+): EGT29_08925, EGT29_10140, EGT29_10160, EGT29_24095; alcohol / (R,R)-butanediol / aldehyde dehydrogenase: EGT29_08520.
  Ethanol <=> Acetaldehyde. Ethanol + NAD+ <=> Acetaldehyde + NADH + H+ (R00754, EC 1.1.1.1). Catalysed by S-(hydroxymethyl)glutathione dehydrogenase / alcohol dehydrogenase: EGT29_16535, EGT29_21975; alcohol / (R,R)-butanediol / aldehyde dehydrogenase: EGT29_08520.
  (R)-S-Lactoylglutathione => (R)-Lactate. (R)-S-Lactoylglutathione + H2O <=> Glutathione + (R)-Lactate (R01736, EC 3.1.2.6). Catalysed by hydroxyacylglutathione hydrolase: gloB (EGT29_21655).
  (R)-Lactaldehyde <=> Methylglyoxal. (R)-Lactaldehyde + NAD+ <=> Methylglyoxal + NADH + H+ (R02527, EC 1.1.1.79). Catalysed by glyoxylate/hydroxypyruvate reductase: EGT29_25495.
  (R)-S-Lactoylglutathione <=> Methylglyoxal. (R)-S-Lactoylglutathione <=> Glutathione + Methylglyoxal (R02530, EC 4.4.1.5). Catalysed by lactoylglutathione lyase: gloA (EGT29_20510), EGT29_23075.

[Other genes on the map]
  EGT29_03300: alpha-hydroxy-acid oxidizing protein [K29125; EC 1.1.5.15]
  EGT29_05165: alpha-hydroxy-acid oxidizing protein [K29125; EC 1.1.5.15]
  EGT29_07755: alpha-hydroxy-acid oxidizing protein [K29125; EC 1.1.5.15]
  EGT29_12545: alpha-hydroxy-acid oxidizing protein [K29125; EC 1.1.5.15]
  EGT29_26110: alpha-hydroxy-acid oxidizing protein [K29125; EC 1.1.5.15]
  EGT29_21640: FAA hydrolase family protein [K29029; EC 5.3.2.2]

The pathway described above: Pyruvate metabolism - Pigmentiphaga sp. H8
KEGG pathway pig00620
Class: Metabolism > Carbohydrate metabolism

[Modules complete in this genome]
  CAM (Crassulacean acid metabolism), dark (M00168)
  Pyruvate oxidation, pyruvate => acetyl-CoA (M00307)
